UMP biosynthesis via de novo pathway in Sunxiuqinia dokdonensis

Class: Pyrimidine metabolism. Proteins placed by automatic annotation (unreviewed entries).

Sub-pathway: (S)-dihydroorotate from bicarbonate
Step 1 of 3: carbamoyl-phosphate synthase (glutamine-hydrolyzing) (EC 6.3.5.5); glutaminase (EC 3.5.1.2). Genes: carA (NC99_06670, A0A0L8VDU1)
  hydrogencarbonate + L-glutamine + 2 ATP + H2O = carbamoyl phosphate + L-glutamate + 2 ADP + phosphate + 2 H(+) [RHEA:18633]
  L-glutamine + H2O = L-glutamate + NH4(+) [RHEA:15889]
Step 2 of 3: aspartate carbamoyltransferase (EC 2.1.3.2). Genes: pyrB (NC99_08920, A0A0L8VD75)
  carbamoyl phosphate + L-aspartate = N-carbamoyl-L-aspartate + phosphate + H(+) [RHEA:20013]

Sub-pathway: UMP from orotate
Step 1 of 2: orotate phosphoribosyltransferase (EC 2.4.2.10). Genes: pyrE (NC99_06350, A0A0L8VDG2)
  orotidine 5'-phosphate + diphosphate = orotate + 5-phospho-alpha-D-ribose 1-diphosphate [RHEA:10380]
Step 2 of 2: orotidine-5'-phosphate decarboxylase (EC 4.1.1.23). Genes: pyrF (NC99_00320, A0A0L8VG62)
  orotidine 5'-phosphate + H(+) = UMP + CO2 [RHEA:11596]

Not placed at a step:
Member. Genes: pyrD (NC99_08460, A0A0L8VCW9)
  (S)-dihydroorotate + A = orotate + AH2 [RHEA:18073]
Member: dihydrouracil dehydrogenase (NAD(+)) (EC 1.3.1.1). Genes: NC99_44690 (A0A0L8V313)
  5,6-dihydrothymine + NAD(+) = thymine + NADH + H(+) [RHEA:28791]
  5,6-dihydrouracil + NAD(+) = uracil + NADH + H(+) [RHEA:20189]
Other members. Genes: NC99_45430 (A0A0L8V2F2), NC99_11580 (A0A0L8VCD9)
